AMP biosynthesis via de novo pathway in Corynebacterium qintianiae

Class: Purine metabolism. Proteins placed by automatic annotation (unreviewed entries).

Sub-pathway: AMP from IMP
Step 1 of 2: adenylosuccinate synthase (EC 6.3.4.4). Genes: purA (G7Y29_09465, A0A7T0PER0)
  IMP + L-aspartate + GTP = N(6)-(1,2-dicarboxyethyl)-AMP + GDP + phosphate + 2 H(+) [RHEA:15753]
Step 2 of 2: adenylosuccinate lyase (EC 4.3.2.2). Genes: G7Y29_08980 (A0A7T0KMX9)
  (2S)-2-[5-amino-1-(5-phospho-beta-D-ribosyl)imidazole-4-carboxamido]succinate = 5-amino-1-(5-phospho-beta-D-ribosyl)imidazole-4-carboxamide + fumarate [RHEA:23920]
  N(6)-(1,2-dicarboxyethyl)-AMP = fumarate + AMP [RHEA:16853]
